A KEGG organism pathway
Organism: Legionella lansingensis (Prokaryotes > Bacteria > other Gammaproteobacteria > Legionella)
The steps and any description are KEGG's general ones. This genome's genes are matched to them by orthology.

[Reaction sequence 1 (genes listed for only part of it)]
1) L-Leucine <=> 4-Methyl-2-oxopentanoate. Reaction R01090. No gene is listed for this step.
2) 4-Methyl-2-oxopentanoate + Enzyme N6-(lipoyl)lysine => [Dihydrolipoyllysine-residue (2-methylpropanoyl)transferase] S-(3-methylbutanoyl)dihydrolipoyllysine. 4-Methyl-2-oxopentanoate + Thiamin diphosphate <=> 3-Methyl-1-hydroxybutyl-ThPP + CO2 (R07601, EC 1.2.4.4). Catalysed by 2-oxoisovalerate dehydrogenase E1 component subunit alpha: odpA (44548918_01223); 2-oxoisovalerate dehydrogenase E1 component subunit beta: pdhB_1 (44548918_01222); 2-oxoisovalerate dehydrogenase E1 component: pdhB_2 (44548918_02381). Then: 3-Methyl-1-hydroxybutyl-ThPP + Enzyme N6-(lipoyl)lysine <=> [Dihydrolipoyllysine-residue (2-methylpropanoyl)transferase] S-(3-methylbutanoyl)dihydrolipoyllysine + Thiamin diphosphate (R07602, EC 1.2.4.4). Catalysed by 2-oxoisovalerate dehydrogenase E1 component subunit alpha: odpA; 2-oxoisovalerate dehydrogenase E1 component subunit beta: pdhB_1; 2-oxoisovalerate dehydrogenase E1 component: pdhB_2.
3) [Dihydrolipoyllysine-residue (2-methylpropanoyl)transferase] S-(3-methylbutanoyl)dihydrolipoyllysine => 3-Methylbutanoyl-CoA + Enzyme N6-(dihydrolipoyl)lysine. 3-Methylbutanoyl-CoA + Enzyme N6-(dihydrolipoyl)lysine <=> CoA + [Dihydrolipoyllysine-residue (2-methylpropanoyl)transferase] S-(3-methylbutanoyl)dihydrolipoyllysine (R04097, EC 2.3.1.168). Catalysed by 2-oxoisovalerate dehydrogenase E2 component (dihydrolipoyl transacylase): odp (44548918_01221).
4) Enzyme N6-(dihydrolipoyl)lysine => Enzyme N6-(lipoyl)lysine. Enzyme N6-(dihydrolipoyl)lysine + NAD+ <=> Enzyme N6-(lipoyl)lysine + NADH + H+ (R07618, EC 1.8.1.4). Catalysed by dihydrolipoyl dehydrogenase: lpd_2 (44548918_01033).
5) From the product of step 3: 3-Methylbutanoyl-CoA => 3-Methylcrotonyl-CoA. 3-Methylbutanoyl-CoA + FAD <=> 3-Methylcrotonyl-CoA + FADH2 (R04095, EC 1.3.8.4). Catalysed by isovaleryl-CoA dehydrogenase: 44548918_02052.
6) 3-Methylcrotonyl-CoA => 3-Methylglutaconyl-CoA. ATP + 3-Methylcrotonyl-CoA + HCO3- <=> ADP + Orthophosphate + 3-Methylglutaconyl-CoA (R04138, EC 6.4.1.4). Catalysed by 3-methylcrotonyl-CoA carboxylase alpha subunit: accA1 (44548918_02057); 3-methylcrotonyl-CoA carboxylase beta subunit: 44548918_02055.
7) 3-Methylglutaconyl-CoA <=> (S)-3-Hydroxy-3-methylglutaryl-CoA. (S)-3-Hydroxy-3-methylglutaryl-CoA <=> 3-Methylglutaconyl-CoA + H2O (R02085, EC 4.2.1.18). Catalysed by methylglutaconyl-CoA hydratase: echA8_3 (44548918_02056).
8) (S)-3-Hydroxy-3-methylglutaryl-CoA => Acetoacetate. (S)-3-Hydroxy-3-methylglutaryl-CoA <=> Acetyl-CoA + Acetoacetate (R01360, EC 4.1.3.4). Catalysed by hydroxymethylglutaryl-CoA lyase: leuA_2 (44548918_02058).

[Further reactions]
  L-Leucine <=> 4-Methyl-2-oxopentanoate. L-Leucine + H2O + NAD+ <=> 4-Methyl-2-oxopentanoate + Ammonia + NADH + H+ (R01088, EC 1.4.1.9). Catalysed by leucine dehydrogenase: gdhA (44548918_01841).
  3-Methyl-2-oxobutanoic acid + Thiamin diphosphate => 2-Methyl-1-hydroxypropyl-ThPP. 3-Methyl-2-oxobutanoic acid + Thiamin diphosphate <=> 2-Methyl-1-hydroxypropyl-ThPP + CO2 (R07599, EC 1.2.4.4). Catalysed by 2-oxoisovalerate dehydrogenase E1 component subunit alpha: odpA; 2-oxoisovalerate dehydrogenase E1 component subunit beta: pdhB_1; 2-oxoisovalerate dehydrogenase E1 component: pdhB_2.
  2-Methyl-1-hydroxypropyl-ThPP + Enzyme N6-(lipoyl)lysine <=> [Dihydrolipoyllysine-residue (2-methylpropanoyl)transferase] S-(2-methylpropanoyl)dihydrolipoyllysine + Thiamin diphosphate (R07600, EC 1.2.4.4). Catalysed by 2-oxoisovalerate dehydrogenase E1 component subunit alpha: odpA; 2-oxoisovalerate dehydrogenase E1 component subunit beta: pdhB_1; 2-oxoisovalerate dehydrogenase E1 component: pdhB_2.
  (S)-3-Methyl-2-oxopentanoic acid + Thiamin diphosphate => 2-Methyl-1-hydroxybutyl-ThPP. (S)-3-Methyl-2-oxopentanoic acid + Thiamin diphosphate <=> 2-Methyl-1-hydroxybutyl-ThPP + CO2 (R07603, EC 1.2.4.4). Catalysed by 2-oxoisovalerate dehydrogenase E1 component subunit alpha: odpA; 2-oxoisovalerate dehydrogenase E1 component subunit beta: pdhB_1; 2-oxoisovalerate dehydrogenase E1 component: pdhB_2.
  Enzyme N6-(lipoyl)lysine + 2-Methyl-1-hydroxybutyl-ThPP => [Dihydrolipoyllysine-residue (2-methylpropanoyl)transferase] S-(2-methylbutanoyl)dihydrolipoyllysine + Thiamin diphosphate. 2-Methyl-1-hydroxybutyl-ThPP + Enzyme N6-(lipoyl)lysine <=> [Dihydrolipoyllysine-residue (2-methylpropanoyl)transferase] S-(2-methylbutanoyl)dihydrolipoyllysine + Thiamin diphosphate (R07604, EC 1.2.4.4). Catalysed by 2-oxoisovalerate dehydrogenase E1 component subunit alpha: odpA; 2-oxoisovalerate dehydrogenase E1 component subunit beta: pdhB_1; 2-oxoisovalerate dehydrogenase E1 component: pdhB_2.
  [Dihydrolipoyllysine-residue (2-methylpropanoyl)transferase] S-(2-methylbutanoyl)dihydrolipoyllysine => (S)-2-Methylbutanoyl-CoA + Enzyme N6-(dihydrolipoyl)lysine. (S)-2-Methylbutanoyl-CoA + Enzyme N6-(dihydrolipoyl)lysine <=> CoA + [Dihydrolipoyllysine-residue (2-methylpropanoyl)transferase] S-(2-methylbutanoyl)dihydrolipoyllysine (R03174, EC 2.3.1.168). Catalysed by 2-oxoisovalerate dehydrogenase E2 component (dihydrolipoyl transacylase): odp.
  2-Methylbut-2-enoyl-CoA => (2S,3S)-3-Hydroxy-2-methylbutanoyl-CoA. (2S,3S)-3-Hydroxy-2-methylbutanoyl-CoA <=> 2-Methylbut-2-enoyl-CoA + H2O (R04204, EC 4.2.1.17). Catalysed by 3-hydroxyacyl-CoA dehydrogenase / enoyl-CoA hydratase / 3-hydroxybutyryl-CoA epimerase: yfcX (44548918_01189).
  (2S,3S)-3-Hydroxy-2-methylbutanoyl-CoA <=> 2-Methylacetoacetyl-CoA. (2S,3S)-3-Hydroxy-2-methylbutanoyl-CoA + NAD+ <=> 2-Methylacetoacetyl-CoA + NADH + H+ (R04203, EC 1.1.1.35). Catalysed by 3-hydroxyacyl-CoA dehydrogenase / enoyl-CoA hydratase / 3-hydroxybutyryl-CoA epimerase: yfcX.
  2-Methylacetoacetyl-CoA => Propanoyl-CoA + Acetyl-CoA. Propanoyl-CoA + Acetyl-CoA <=> CoA + 2-Methylacetoacetyl-CoA (R00927, EC 2.3.1.16). Catalysed by acetyl-CoA acyltransferase: fadA (44548918_01116).
  Acetyl-CoA <=> Acetoacetyl-CoA. 2 Acetyl-CoA <=> CoA + Acetoacetyl-CoA (R00238, EC 2.3.1.16, 2.3.1.9). Catalysed by acetyl-CoA C-acetyltransferase: pcaF (44548918_01188), fadI (44548918_01966), paaJ (44548918_02053); acetyl-CoA acyltransferase: fadA.
  [Dihydrolipoyllysine-residue (2-methylpropanoyl)transferase] S-(2-methylpropanoyl)dihydrolipoyllysine => 2-Methylpropanoyl-CoA + Enzyme N6-(dihydrolipoyl)lysine. 2-Methylpropanoyl-CoA + Enzyme N6-(dihydrolipoyl)lysine <=> CoA + [Dihydrolipoyllysine-residue (2-methylpropanoyl)transferase] S-(2-methylpropanoyl)dihydrolipoyllysine (R02662, EC 2.3.1.168). Catalysed by 2-oxoisovalerate dehydrogenase E2 component (dihydrolipoyl transacylase): odp.
  2-Methylprop-2-enoyl-CoA => (S)-3-Hydroxyisobutyryl-CoA. 2-Methylprop-2-enoyl-CoA + H2O <=> (S)-3-Hydroxyisobutyryl-CoA (R04224, EC 4.2.1.17). Catalysed by 3-hydroxyacyl-CoA dehydrogenase / enoyl-CoA hydratase / 3-hydroxybutyryl-CoA epimerase: yfcX.
  (S)-3-Hydroxyisobutyrate <=> (S)-Methylmalonate semialdehyde. (S)-3-Hydroxyisobutyrate + NAD+ <=> (S)-Methylmalonate semialdehyde + NADH + H+ (R05066, EC 1.1.1.31). Catalysed by 3-hydroxyisobutyrate dehydrogenase: Hgd (44548918_00133).
  3-Methylcrotonyl-CoA <=> 3-Hydroxyisovaleryl-CoA. 3-Hydroxyisovaleryl-CoA <=> 3-Methylcrotonyl-CoA + H2O (R04137, EC 4.2.1.17). Catalysed by 3-hydroxyacyl-CoA dehydrogenase / enoyl-CoA hydratase / 3-hydroxybutyryl-CoA epimerase: yfcX.
  Acetoacetate => Acetoacetyl-CoA. ATP + Acetoacetate + CoA <=> AMP + Diphosphate + Acetoacetyl-CoA (R01357, EC 6.2.1.16). Catalysed by acetoacetyl-CoA synthetase: acsA (44548918_02062).
  L-Valine <=> 3-Methyl-2-oxobutanoic acid. L-Valine + H2O + NAD+ <=> 3-Methyl-2-oxobutanoic acid + Ammonia + NADH + H+ (R01434, EC 1.4.1.9). Catalysed by leucine dehydrogenase: gdhA.
  (R)-3-Amino-2-methylpropanoate <=> 2-Methyl-3-oxopropanoate. (R)-3-Amino-2-methylpropanoate + Pyruvate <=> 2-Methyl-3-oxopropanoate + L-Alanine (R02050, EC 2.6.1.40). Catalysed by alanine-glyoxylate transaminase / (R)-3-amino-2-methylpropionate-pyruvate transaminase: dgdA (44548918_01443).
  2-Methyl-3-oxopropanoate => Propanoyl-CoA. 2-Methyl-3-oxopropanoate + CoA + NAD+ <=> Propanoyl-CoA + CO2 + NADH + H+ (R00922, EC 1.2.1.27). Catalysed by malonate-semialdehyde dehydrogenase (acetylating) / methylmalonate-semialdehyde dehydrogenase: mmsA (44548918_00134).

Name of this pathway: Valine, leucine and isoleucine degradation - Legionella lansingensis
KEGG pathway llg00280
Class: Metabolism > Amino acid metabolism
